Organism: Aspergillus turcosus. Proteins placed by automatic annotation (unreviewed entries).

Sub-pathway: L-valine from pyruvate
Step 1 of 4: acetolactate synthase (EC 2.2.1.6). Genes: ILV2_2 (CFD26_107072, A0A229YYS5)
  2 pyruvate + H(+) = (2S)-2-acetolactate + CO2 [RHEA:25249]
Step 2 of 4: ketol-acid reductoisomerase (NADP(+)) (EC 1.1.1.86); ketol-acid reductoisomerase [NAD(P)(+)] (EC 1.1.1.383). Genes: ILV2_1 (CFD26_106856, A0A229X3V6)
  (2R)-2,3-dihydroxy-3-methylbutanoate + NADP(+) = (2S)-2-acetolactate + NADPH + H(+) [RHEA:22068]
  (2R,3R)-2,3-dihydroxy-3-methylpentanoate + NADP(+) = (S)-2-ethyl-2-hydroxy-3-oxobutanoate + NADPH + H(+) [RHEA:13493]
Step 3 of 4: dihydroxy-acid dehydratase (EC 4.2.1.9). Genes: CFD26_100581 (A0A3R7IIN3)
  (2R)-2,3-dihydroxy-3-methylbutanoate = 3-methyl-2-oxobutanoate + H2O [RHEA:24809]
  (2R,3R)-2,3-dihydroxy-3-methylpentanoate = (S)-3-methyl-2-oxopentanoate + H2O [RHEA:27694]
Step 3 of 4: dihydroxy-acid dehydratase (EC 4.2.1.9). Genes: CFD26_107670 (A0A229Z5M0)
  (2R,3R)-2,3-dihydroxy-3-methylpentanoate = (S)-3-methyl-2-oxopentanoate + H2O [RHEA:27694]
  (2R)-2,3-dihydroxy-3-methylbutanoate = 3-methyl-2-oxobutanoate + H2O [RHEA:24809]

Not placed at a step:
Other members. Genes: ILV6 (CFD26_109000, A0A229XMA8)

Pathway: L-valine biosynthesis (amino-acid biosynthesis) in Aspergillus turcosus.
